MapMan bin: Protein biosynthesis > organelle machinery > mitochondrial ribosome biogenesis > large ribosomal subunit proteome
Species: Zea mays
Database: MapMan bin assignment (MapMan store resource 537)
Identifier: 17.6.1.2
Parent bin: Protein biosynthesis > organelle machinery > mitochondrial ribosome biogenesis
Child terms with annotated genes: Protein biosynthesis > organelle machinery > mitochondrial ribosome biogenesis > large ribosomal subunit proteome > component uL1m (1); Protein biosynthesis > organelle machinery > mitochondrial ribosome biogenesis > large ribosomal subunit proteome > component bL12m (3); Protein biosynthesis > organelle machinery > mitochondrial ribosome biogenesis > large ribosomal subunit proteome > component uL13m (2); Protein biosynthesis > organelle machinery > mitochondrial ribosome biogenesis > large ribosomal subunit proteome > component uL14m (2); Protein biosynthesis > organelle machinery > mitochondrial ribosome biogenesis > large ribosomal subunit proteome > component uL15m (1); Protein biosynthesis > organelle machinery > mitochondrial ribosome biogenesis > large ribosomal subunit proteome > component uL16m (1); Protein biosynthesis > organelle machinery > mitochondrial ribosome biogenesis > large ribosomal subunit proteome > component uL17m (1); Protein biosynthesis > organelle machinery > mitochondrial ribosome biogenesis > large ribosomal subunit proteome > component uL18m (2); Protein biosynthesis > organelle machinery > mitochondrial ribosome biogenesis > large ribosomal subunit proteome > component bL19m (1); Protein biosynthesis > organelle machinery > mitochondrial ribosome biogenesis > large ribosomal subunit proteome > component bL20m (2); Protein biosynthesis > organelle machinery > mitochondrial ribosome biogenesis > large ribosomal subunit proteome > component bL21m (2); Protein biosynthesis > organelle machinery > mitochondrial ribosome biogenesis > large ribosomal subunit proteome > component uL2m (1); Protein biosynthesis > organelle machinery > mitochondrial ribosome biogenesis > large ribosomal subunit proteome > component bL22m (1); Protein biosynthesis > organelle machinery > mitochondrial ribosome biogenesis > large ribosomal subunit proteome > component uL23m (1); Protein biosynthesis > organelle machinery > mitochondrial ribosome biogenesis > large ribosomal subunit proteome > component uL24m (1); Protein biosynthesis > organelle machinery > mitochondrial ribosome biogenesis > large ribosomal subunit proteome > component bL25m (2); Protein biosynthesis > organelle machinery > mitochondrial ribosome biogenesis > large ribosomal subunit proteome > component bL27m (1); Protein biosynthesis > organelle machinery > mitochondrial ribosome biogenesis > large ribosomal subunit proteome > component bL28m (2); Protein biosynthesis > organelle machinery > mitochondrial ribosome biogenesis > large ribosomal subunit proteome > component uL29m (2); Protein biosynthesis > organelle machinery > mitochondrial ribosome biogenesis > large ribosomal subunit proteome > component uL30m (2); Protein biosynthesis > organelle machinery > mitochondrial ribosome biogenesis > large ribosomal subunit proteome > component bL31m (3); Protein biosynthesis > organelle machinery > mitochondrial ribosome biogenesis > large ribosomal subunit proteome > component uL3m (1); Protein biosynthesis > organelle machinery > mitochondrial ribosome biogenesis > large ribosomal subunit proteome > component bL36m (1); Protein biosynthesis > organelle machinery > mitochondrial ribosome biogenesis > large ribosomal subunit proteome > component mL40 (1); Protein biosynthesis > organelle machinery > mitochondrial ribosome biogenesis > large ribosomal subunit proteome > component mL41 (2); Protein biosynthesis > organelle machinery > mitochondrial ribosome biogenesis > large ribosomal subunit proteome > component mL43 (2); Protein biosynthesis > organelle machinery > mitochondrial ribosome biogenesis > large ribosomal subunit proteome > component mL46 (1); Protein biosynthesis > organelle machinery > mitochondrial ribosome biogenesis > large ribosomal subunit proteome > component mL53 (1); Protein biosynthesis > organelle machinery > mitochondrial ribosome biogenesis > large ribosomal subunit proteome > component mL54 (1); Protein biosynthesis > organelle machinery > mitochondrial ribosome biogenesis > large ribosomal subunit proteome > component mL103 (1); Protein biosynthesis > organelle machinery > mitochondrial ribosome biogenesis > large ribosomal subunit proteome > component uL4m (1); Protein biosynthesis > organelle machinery > mitochondrial ribosome biogenesis > large ribosomal subunit proteome > component mL104 (2); Protein biosynthesis > organelle machinery > mitochondrial ribosome biogenesis > large ribosomal subunit proteome > component mL105 (7); Protein biosynthesis > organelle machinery > mitochondrial ribosome biogenesis > large ribosomal subunit proteome > component mL106 (1); Protein biosynthesis > organelle machinery > mitochondrial ribosome biogenesis > large ribosomal subunit proteome > component uL5m (1); Protein biosynthesis > organelle machinery > mitochondrial ribosome biogenesis > large ribosomal subunit proteome > component uL6m (1); Protein biosynthesis > organelle machinery > mitochondrial ribosome biogenesis > large ribosomal subunit proteome > component bL9m (1); Protein biosynthesis > organelle machinery > mitochondrial ribosome biogenesis > large ribosomal subunit proteome > component uL10m or uL10c (2); Protein biosynthesis > organelle machinery > mitochondrial ribosome biogenesis > large ribosomal subunit proteome > component uL11m (2)

Protein biosynthesis > organelle machinery > mitochondrial ribosome biogenesis > large ribosomal subunit proteome > component uL1m (1):
LOC100282763

Protein biosynthesis > organelle machinery > mitochondrial ribosome biogenesis > large ribosomal subunit proteome > component bL12m (3):
- LOC100194209 (Ribosomal protein L7/L12-like)
- LOC100216725 (Ribosomal protein L12/ ATP-dependent Clp protease adaptor protein ClpS family protein)
- LOC100286104 (39S ribosomal protein L12)

Protein biosynthesis > organelle machinery > mitochondrial ribosome biogenesis > large ribosomal subunit proteome > component uL13m (2):
LOC100273323, LOC100284119

Protein biosynthesis > organelle machinery > mitochondrial ribosome biogenesis > large ribosomal subunit proteome > component uL14m (2):
- LOC103629793 (50S ribosomal protein L14, mitochondrial-like)
- LOC100282366 (Ribosomal protein L14p/L23e superfamily protein)

Protein biosynthesis > organelle machinery > mitochondrial ribosome biogenesis > large ribosomal subunit proteome > component uL15m (1):
LOC100191689

Protein biosynthesis > organelle machinery > mitochondrial ribosome biogenesis > large ribosomal subunit proteome > component uL16m (1):
- q6r9i9

Protein biosynthesis > organelle machinery > mitochondrial ribosome biogenesis > large ribosomal subunit proteome > component uL17m (1):
- LOC100284384 (50S ribosomal protein L17-like)

Protein biosynthesis > organelle machinery > mitochondrial ribosome biogenesis > large ribosomal subunit proteome > component uL18m (2):
LOC100283952, LOC100285345

Protein biosynthesis > organelle machinery > mitochondrial ribosome biogenesis > large ribosomal subunit proteome > component bL19m (1):
LOC100381882

Protein biosynthesis > organelle machinery > mitochondrial ribosome biogenesis > large ribosomal subunit proteome > component bL20m (2):
Zm00001d043541, LOC100280565

Protein biosynthesis > organelle machinery > mitochondrial ribosome biogenesis > large ribosomal subunit proteome > component bL21m (2):
LOC100194267, LOC100279960

Protein biosynthesis > organelle machinery > mitochondrial ribosome biogenesis > large ribosomal subunit proteome > component uL2m (1):
LOC542547

Protein biosynthesis > organelle machinery > mitochondrial ribosome biogenesis > large ribosomal subunit proteome > component bL22m (1):
- LOC100274437 (Ribosomal protein L22p/L17e-like)

Protein biosynthesis > organelle machinery > mitochondrial ribosome biogenesis > large ribosomal subunit proteome > component uL23m (1):
LOC100282534

Protein biosynthesis > organelle machinery > mitochondrial ribosome biogenesis > large ribosomal subunit proteome > component uL24m (1):
LOC100274273

Protein biosynthesis > organelle machinery > mitochondrial ribosome biogenesis > large ribosomal subunit proteome > component bL25m (2):
LOC100274018, LOC100283916

Protein biosynthesis > organelle machinery > mitochondrial ribosome biogenesis > large ribosomal subunit proteome > component bL27m (1):
- LOC101027115 (50S ribosomal protein L27)

Protein biosynthesis > organelle machinery > mitochondrial ribosome biogenesis > large ribosomal subunit proteome > component bL28m (2):
- LOC100283328 (60S ribosomal protein L24)
- LOC100382712 (50S ribosomal protein L28, chloroplastic)

Protein biosynthesis > organelle machinery > mitochondrial ribosome biogenesis > large ribosomal subunit proteome > component uL29m (2):
Zm00001d045001 LOC100281274

Protein biosynthesis > organelle machinery > mitochondrial ribosome biogenesis > large ribosomal subunit proteome > component uL30m (2):
- LOC100280558 (uncharacterized LOC100280558)
- LOC100285956 (uncharacterized LOC100285956)

Protein biosynthesis > organelle machinery > mitochondrial ribosome biogenesis > large ribosomal subunit proteome > component bL31m (3):
Zm00001d041065 LOC100384299 LOC100502525

Protein biosynthesis > organelle machinery > mitochondrial ribosome biogenesis > large ribosomal subunit proteome > component uL3m (1):
LOC100191826

Protein biosynthesis > organelle machinery > mitochondrial ribosome biogenesis > large ribosomal subunit proteome > component bL36m (1):
LOC100282718

Protein biosynthesis > organelle machinery > mitochondrial ribosome biogenesis > large ribosomal subunit proteome > component mL40 (1):
LOC100272832

Protein biosynthesis > organelle machinery > mitochondrial ribosome biogenesis > large ribosomal subunit proteome > component mL41 (2):
LOC100278182 LOC100278608

Protein biosynthesis > organelle machinery > mitochondrial ribosome biogenesis > large ribosomal subunit proteome > component mL43 (2):
- LOC100282391 (uncharacterized LOC100282391)
- LOC100191814 (mitochondrial ribosomal protein L51/S25/CI-B8 family protein)

Protein biosynthesis > organelle machinery > mitochondrial ribosome biogenesis > large ribosomal subunit proteome > component mL46 (1):
- LOC100279464 (uncharacterized LOC100279464)

Protein biosynthesis > organelle machinery > mitochondrial ribosome biogenesis > large ribosomal subunit proteome > component mL53 (1):
LOC100276733

Protein biosynthesis > organelle machinery > mitochondrial ribosome biogenesis > large ribosomal subunit proteome > component mL54 (1):
- LOC100274625 (Mitochondrial ribosomal protein L37)

Protein biosynthesis > organelle machinery > mitochondrial ribosome biogenesis > large ribosomal subunit proteome > component mL103 (1):
- LOC100191780 (uncharacterized LOC100191780)

Protein biosynthesis > organelle machinery > mitochondrial ribosome biogenesis > large ribosomal subunit proteome > component uL4m (1):
- LOC100280943 (50S ribosomal protein L4-like)

Protein biosynthesis > organelle machinery > mitochondrial ribosome biogenesis > large ribosomal subunit proteome > component mL104 (2):
LOC100304347, LOC100274849

Protein biosynthesis > organelle machinery > mitochondrial ribosome biogenesis > large ribosomal subunit proteome > component mL105 (7):
LOC100276972 LOC103639698 LOC103641175 LOC103648537 Zm00001d010968 Zm00001d020015 Zm00001d031541

Protein biosynthesis > organelle machinery > mitochondrial ribosome biogenesis > large ribosomal subunit proteome > component mL106 (1):
LOC100193664

Protein biosynthesis > organelle machinery > mitochondrial ribosome biogenesis > large ribosomal subunit proteome > component uL5m (1):
LOC100272629

Protein biosynthesis > organelle machinery > mitochondrial ribosome biogenesis > large ribosomal subunit proteome > component uL6m (1):
LOC100304027

Protein biosynthesis > organelle machinery > mitochondrial ribosome biogenesis > large ribosomal subunit proteome > component bL9m (1):
- LOC100282104 (50S ribosomal protein L9-like)

Protein biosynthesis > organelle machinery > mitochondrial ribosome biogenesis > large ribosomal subunit proteome > component uL10m or uL10c (2):
LOC100274533 LOC100285698

Protein biosynthesis > organelle machinery > mitochondrial ribosome biogenesis > large ribosomal subunit proteome > component uL11m (2):
- LOC100273719 (50S ribosomal protein L11-like)
- Zm00001d023308
